trans-lycopene biosynthesis II (oxygenic phototrophs and green sulfur bacteria)

Organism: Olea europaea var. sylvestris
Source: Oeuropaea_sylvestrisCyc enzyme list, placed on PMN pathways by enzyme name (computationally predicted pathway/genome database)

Identifier: PWY-6475
Pathway class: Lycopene Biosynthesis
Part of: superpathway of carotenoid biosynthesis in plants
Linked pathways: geranylgeranyl diphosphate -> geranylgeranyl diphosphate biosynthesis
Evidence in the reference record: computational

Summary (from the reference record of this pathway):
General Background all-trans-lycopene is a bright red carotenoid pigment and phytochemical found in many photosynthetic organisms. Its name is derived from the name of the tomato plant, Solanum lycopersicum, in which it is found in large amounts. all-trans-lycopene is an important intermediate in the biosynthesis of many carotenoids, which are responsible for pigmentation, photosynthesis, and photo-protection in plants, algae, and other photosynthetic organisms. About This Pathway The first committed step of carotenoid biosynthesis is that of the formation of 15-cis-phytoene from all-trans-geranyl-geranyl diphosphate. This conversion is in fact a two-step reaction catalyzed by the enzyme phytoene synthase. Bacteria and plants differ in their conversion of 15-cis-phytoene to all-trans-lycopene. This pathway describes the pathway found in plant and cyanobacteria, while the bacterial pathway is described in trans-lycopene biosynthesis I (bacteria). The first committed step of carotenoid biosynthesis is that of the formation of 15-cis-phytoene from all-trans-geranyl-geranyl diphosphate. This conversion is in fact a two-step reaction catalyzed by the enzyme phytoene synthase. In plants 15-cis-phytoene then undergoes a series of four desaturation reactions leading to the formation of all-trans-lycopene via 9,15,9'-tri-cis-ζ-carotene, 9,9'-di-cis-ζ-carotene and prolycopene. To catalyze this transofrmation, plants and cyanobacteria require two phylogenetically related desaturases and two isomerases, encoded by PDS, Z-ISO, ZDS and CRTISO. The first desaturase, phytoene desaturase (PDS), removes two hydrogens and introduces trans double bonds at 11 and 11', along with a cis bond at the 9 and 9' double bond positions, producing 9,15,9'-tri-cis-ζ-carotene which is isomerized at the 15-cis double bond to 9,9'-di-cis-ζ-carotene by ζ-carotene isomerase (Z-ISO). The downstream steps in the pathway are still under investigation. In one proposed route for all-trans-lycopene formation, the second desaturase, ζ-carotene desaturase (ZDS), removes two hydrogens and introduces cis double bonds at the 7 and 7' positions, leading to formation of conjugated cis double bonds at 7,9 and 7', 9'. Finally, the second isomerase, carotene isomerase (CRTISO), isomerizes the cis double bonds at 7,9 and 7', 9', producing all-trans-lycopene [PMID 18948076, 20335404]. The accumulation of prolycopene in tangerine tomato mutants [PMID 15557094], as well as the biochemical activities tested for CRTISO and ZDS support the existence of this branch of the pathway [PMID 18948076, 15557094]. However, in vitro enzymatic assays reveal that carotene isomerase (CRTISO) can also act directly on 7,9,9'-cis-neurosporene indicating that an isomerization of this intermediate might precede the second desaturation. If this is the case, then the following reaction from 9'-cis-neurosporene to 7',9'-cis-lycopene would be expected to be catalyzed by a ZDS enzyme. The final proposed step in this pathway has not been experimentally verified but researchers hypothesize that CRTISO would catalyze this alternate reaction that leads to the production of all-trans-lycopene [PMID 15557094]. Additional assays revealed that plants use oxidized plastoquinones as electron acceptors in the desaturation sequence. Further research will be required to determine whether different plant species use one or more of these alternative routes for producing all-trans-lycopene in vivo.

Reactions in order:
1. 2 geranylgeranyl diphosphate => prephytoene diphosphate + diphosphate (EC 2.5.1.32; 2.5.1.32-RXN)
   no enzyme is linked to this step in the database
2. prephytoene diphosphate => 15-cis-phytoene + diphosphate (EC 2.5.1.32; RXNARA-8002)
   no enzyme is linked to this step in the database
3. 15-cis-phytoene + a plastoquinone => 15,9'-di-cis-phytofluene + a plastoquinol (RXN-12243)
   enzyme: 15-cis phytoene desaturase, encoded by Oeu037200.1, Oeu006760.1, Oeu039457.1
4. 15,9'-di-cis-phytofluene + a plastoquinone => 9,15,9'-tri-cis-ζ-carotene + a plastoquinol (RXN-12244)
   enzyme: 15-cis phytoene desaturase, encoded by Oeu037200.1, Oeu006760.1, Oeu039457.1
5. 9,15,9'-tri-cis-ζ-carotene <=> 9,9'-di-cis-ζ-carotene (EC 5.2.1.12; RXN-11354; spontaneous)
   enzyme: zeta-carotene isomerase, encoded by Oeu007220.2, Oeu018839.1, Oeu013395.1
6. 9,9'-di-cis-ζ-carotene + an electron-transfer quinone => 7,9,9'-cis-neurosporene + an electron-transfer quinol (RXN-11356)
   no enzyme is linked to this step in the database
7. 7,9,9'-cis-neurosporene + an electron-transfer quinone => prolycopene + an electron-transfer quinol (RXN-11357)
   no enzyme is linked to this step in the database
8. prolycopene => all-trans-lycopene (EC 5.2.1.13; RXN-8042)
   enzyme: prolycopene isomerase, encoded by Oeu063079.1, Oeu064515.1

Genes (8): Oeu037200.1, Oeu006760.1, Oeu039457.1, Oeu007220.2, Oeu018839.1, Oeu013395.1, Oeu063079.1, Oeu064515.1
